Cationic antimicrobial peptide (CAMP) resistance - Bacillus sp. Y1
KEGG pathway bacq01503
Organism: Bacillus sp. Y1 (Prokaryotes > Bacteria > Bacilli > Bacillus)
Genes are placed on KEGG's reference pathway by orthology. The organism may not use every step.
Class: Human Diseases > Drug resistance: antimicrobial

[Genes]
- cwlD (DOE78_00910): N-acetylmuramoyl-L-alanine amidase CwlD [K01448; EC 3.5.1.28]
- DOE78_14745: N-acetylmuramoyl-L-alanine amidase [K01448; EC 3.5.1.28]
- DOE78_17775: N-acetylmuramoyl-L-alanine amidase [K01448; EC 3.5.1.28]
- DOE78_18785: N-acetylmuramoyl-L-alanine amidase [K01448; EC 3.5.1.28]
- DOE78_23025: N-acetylmuramoyl-L-alanine amidase [K01448; EC 3.5.1.28]
- DOE78_23145: hypothetical protein [K01448; EC 3.5.1.28]
- DOE78_23340: N-acetylmuramoyl-L-alanine amidase [K01448; EC 3.5.1.28]
- DOE78_23370: hypothetical protein [K01448; EC 3.5.1.28]
- DOE78_04500: L,D-transpeptidase [K19236]
- DOE78_16720: L,D-transpeptidase [K19236]
- DOE78_05690: peptidase S1 [K04771; EC 3.4.21.107]
- DOE78_06940: AcrB/AcrD/AcrF family protein [K18138]
- DOE78_13520: hypothetical protein [K14205; EC 2.3.2.3]
